Others in Lelliottia amnigena
Subsystem of Lelliottia_amnigena_S10_bc10_testmultiplegenomes (TheMEMOLab/SalmonMicrobialGenomeAtlas_SMGA), a genome-scale metabolic model of Lelliottia amnigena. It holds 4 reactions and 9 genes.

1. 2,3-dihydroxybenzoate adenylate synthase (DHBS), EC 2.7.7.58
   2,3-Dihydroxybenzoate + ATP + H+ -> (2,3-Dihydroxybenzoyl)adenylate + Diphosphate  (cytosol)
   Genes: Lelliottia_amnigena_S10_bc10__testmultiplegenomes.RAST.CDS.4116 or Lelliottia_amnigena_S10_bc10__testmultiplegenomes.RAST.CDS.4117

2. Malonate decarboxylase (MALDC)
   Malonate + H+ -> Acetate + CO2  (cytosol)
   Genes: Lelliottia_amnigena_S10_bc10__testmultiplegenomes.RAST.CDS.2362 or Lelliottia_amnigena_S10_bc10__testmultiplegenomes.RAST.CDS.2365 or Lelliottia_amnigena_S10_bc10__testmultiplegenomes.RAST.CDS.2363 or Lelliottia_amnigena_S10_bc10__testmultiplegenomes.RAST.CDS.2361

3. NADPH protein-disulfide oxidoreductase (PRODTHLOX)
   NADP+ + Protein dithiol <-> H+ + NADPH + Protein disulfide  (cytosol)
   Genes: Lelliottia_amnigena_S10_bc10__testmultiplegenomes.RAST.CDS.3245 or Lelliottia_amnigena_S10_bc10__testmultiplegenomes.RAST.CDS.3244

4. Peptide-methionine thioredoxin-disulfide S-oxidoreductase (TRDOXOX)
   H2O + Peptide-L-methionine + Oxidized thioredoxin <-> Peptide-L-methionine (R)-S-oxide + Reduced thioredoxin  (cytosol)
   Genes: Lelliottia_amnigena_S10_bc10__testmultiplegenomes.RAST.CDS.4806

Genes: Lelliottia_amnigena_S10_bc10__testmultiplegenomes.RAST.CDS.4116, Lelliottia_amnigena_S10_bc10__testmultiplegenomes.RAST.CDS.4117, Lelliottia_amnigena_S10_bc10__testmultiplegenomes.RAST.CDS.2362, Lelliottia_amnigena_S10_bc10__testmultiplegenomes.RAST.CDS.2365, Lelliottia_amnigena_S10_bc10__testmultiplegenomes.RAST.CDS.2363, Lelliottia_amnigena_S10_bc10__testmultiplegenomes.RAST.CDS.2361, Lelliottia_amnigena_S10_bc10__testmultiplegenomes.RAST.CDS.3245, Lelliottia_amnigena_S10_bc10__testmultiplegenomes.RAST.CDS.3244, Lelliottia_amnigena_S10_bc10__testmultiplegenomes.RAST.CDS.4806